# Biosynthesis of siderophore group nonribosomal peptides - Actinomadura parvosata subsp. kistnae
KEGG pathway noa01053
Organism: Actinomadura parvosata subsp. kistnae (Prokaryotes > Bacteria > Actinomycetota > Nonomuraea)
Derived from the reference map by orthology, which does not show that the pathway is active here.
Only part of this genome's gene assignments is listed here.
Class: Metabolism > Metabolism of terpenoids and polyketides

Reactions:
- Chorismate <=> Isochorismate (R01717, EC 5.4.4.2). Catalysed by isochorismate synthase: BKM31_17660; menaquinone-specific isochorismate synthase: BKM31_08550.
- (2S,3S)-2,3-Dihydro-2,3-dihydroxybenzoate => 2,3-Dihydroxybenzoate. (2S,3S)-2,3-Dihydro-2,3-dihydroxybenzoate + NAD+ <=> 2,3-Dihydroxybenzoate + NADH + H+ (R01505, EC 1.3.1.28). Catalysed by 2,3-dihydro-2,3-dihydroxybenzoate dehydrogenase: BKM31_17665.
